2-deoxy-D-ribose 1-phosphate degradation in Pyxidicoccus fallax

Class: Carbohydrate degradation. Proteins placed by automatic annotation (unreviewed entries).

Sub-pathway: D-glyceraldehyde 3-phosphate and acetaldehyde from 2-deoxy-alpha-D-ribose 1-phosphate
Step 2 of 2: deoxyribose-phosphate aldolase (EC 4.1.2.4). Genes: deoC (HG543_45410, A0A848LVE1)
  2-deoxy-D-ribose 5-phosphate = D-glyceraldehyde 3-phosphate + acetaldehyde [RHEA:12821]
